# RNA processing > RNA surveillance > exosome complex > associated co-factor activities > regulatory cofactor (RST1)

Organism: Punica granatum
Source: MapMan bin assignment (PLAZA 5.0)

Genes assigned to this bin (1):
- PGR142G3424

Identifier: 16.4.1.2.7
Parent bin: RNA processing > RNA surveillance > exosome complex > associated co-factor activities
